Pathway: Acarbose and validamycin biosynthesis - Natronomonas pharaonis
KEGG pathway nph00525
Organism: Natronomonas pharaonis (Prokaryotes > Archaea > Methanobacteriota > Natronomonas)
Genes are placed on KEGG's reference pathway by orthology. The organism may not use every step.
Class: Metabolism > Biosynthesis of other secondary metabolites

Reactions:
  D-Glucose 1-phosphate => dTDP-glucose. dTTP + D-Glucose 1-phosphate <=> Diphosphate + dTDP-glucose (R02328, EC 2.7.7.24). Catalysed by glucose-1-phosphate thymidylyltransferase: graD7 (NP_0384A), graD5 (NP_2386A), graD1 (NP_4652A), aglF (NP_4674A), graD4 (NP_4680A); UDP-N-acetylglucosamine diphosphorylase / glucose-1-phosphate thymidylyltransferase / UDP-N-acetylgalactosamine diphosphorylase / glucosamine-1-phosphate N-acetyltransferase / galactosamine-1-phosphate N-acetyltransferase: graD6 (NP_4276A), graD2 (NP_4656A).
